Photosynthesis > photophosphorylation > ATP synthase complex > membrane CF0 subcomplex > subunit c
Manihot esculenta, MapMan bin assignment (MapMan store resource 540)

Identifier: 1.1.9.1.4
Parent bin: Photosynthesis > photophosphorylation > ATP synthase complex > membrane CF0 subcomplex

Genes assigned to this bin (2):
- atpH (ATP synthase CF0 C subunit)
- manes.05g065700
